L-homocysteine biosynthesis in Salipiger marinus

Class: Amino-acid biosynthesis. Proteins placed by automatic annotation (unreviewed entries).

Sub-pathway: L-homocysteine from S-adenosyl-L-homocysteine
Step 1 of 1: adenosylhomocysteinase (EC 3.13.2.1). Genes: ahcY (SAMN04487993_101085, A0A1G8NIH3)
  S-adenosyl-L-homocysteine + H2O = L-homocysteine + adenosine [RHEA:21708]
